A KEGG organism pathway
Organism: Rhodococcus opacus PD630 (Prokaryotes > Bacteria > Actinomycetota > Rhodococcus)
Genes are placed on KEGG's reference pathway by orthology. The organism may not use every step.

Reaction sequence 1
1. Choline => Betaine aldehyde. Choline + Oxygen <=> Betaine aldehyde + Hydrogen peroxide (R01022, EC 1.1.3.17). Catalysed by choline oxidase: Pd630_LPD05964, Pd630_LPD06042.
2. Betaine aldehyde => Betaine. Betaine aldehyde + NAD+ + H2O <=> Betaine + NADH + 2 H+ (R02565, EC 1.2.1.8). Catalysed by betaine-aldehyde dehydrogenase: Pd630_LPD01026, Pd630_LPD01818, Pd630_LPD01819, Pd630_LPD02197, Pd630_LPD04268, Pd630_LPD05966, Pd630_LPD06044. Alternatively: Betaine aldehyde + NADP+ + H2O <=> Betaine + NADPH + 2 H+ (R02566, EC 1.2.1.8). Catalysed by betaine-aldehyde dehydrogenase: Pd630_LPD01026, Pd630_LPD01818, Pd630_LPD01819, Pd630_LPD02197, Pd630_LPD04268, Pd630_LPD05966, Pd630_LPD06044. Alternatively: Betaine aldehyde + Oxygen + H2O <=> Betaine + Hydrogen peroxide (R08211, EC 1.1.3.17). Catalysed by choline oxidase: Pd630_LPD05964, Pd630_LPD06042.

Reaction sequence 2
1. L-Methionine => S-Adenosyl-L-methionine. Orthophosphate + Diphosphate + S-Adenosyl-L-methionine <=> ATP + L-Methionine + H2O (R00177, EC 2.5.1.6). Catalysed by S-adenosylmethionine synthetase: Pd630_LPD03902.
2. S-Adenosyl-L-methionine => S-Adenosyl-L-homocysteine. S-Adenosyl-L-methionine + DNA cytosine <=> S-Adenosyl-L-homocysteine + 5-Methylcytosine in DNA (R04858, EC 2.1.1.37). Catalysed by DNA (cytosine-5)-methyltransferase 1: Pd630_LPD00549, Pd630_LPD05826.
3. S-Adenosyl-L-homocysteine => L-Homocysteine. S-Adenosyl-L-homocysteine + H2O <=> Adenosine + L-Homocysteine (R00192, EC 3.13.2.1). Catalysed by adenosylhomocysteinase: Pd630_LPD02986.
4. L-Serine + L-Homocysteine => L-Cystathionine. L-Serine + L-Homocysteine <=> L-Cystathionine + H2O (R01290, EC 4.2.1.22). Catalysed by cystathionine beta-synthase: Pd630_LPD02470, Pd630_LPD04811, Pd630_LPD16016.

Reaction sequence 3 (genes listed for only part of it)
1. Tetrahydrofolate <=> 5,10-Methylenetetrahydrofolate. 5,10-Methylenetetrahydrofolate + Glycine + H2O <=> Tetrahydrofolate + L-Serine (R00945, EC 2.1.2.1). Catalysed by glycine hydroxymethyltransferase: Pd630_LPD02486, Pd630_LPD05981, Pd630_LPD07166.
2. 5,10-Methylenetetrahydrofolate <=> 5,10-Methenyltetrahydrofolate. 5,10-Methylenetetrahydrofolate + NADP+ <=> 5,10-Methenyltetrahydrofolate + NADPH (R01220, EC 1.5.1.5). Catalysed by methylenetetrahydrofolate dehydrogenase (NADP+) / methenyltetrahydrofolate cyclohydrolase: Pd630_LPD02885, Pd630_LPD05978.
3. 5,10-Methenyltetrahydrofolate <=> 10-Formyltetrahydrofolate. 5,10-Methenyltetrahydrofolate + H2O <=> 10-Formyltetrahydrofolate + H+ (R01655, EC 3.5.4.9). Catalysed by methylenetetrahydrofolate dehydrogenase (NADP+) / methenyltetrahydrofolate cyclohydrolase: Pd630_LPD02885, Pd630_LPD05978.
4. 10-Formyltetrahydrofolate <=> Tetrahydrofolate. Reaction R00943. No gene is listed for this step.

Further reactions
* L-Cystathionine => L-Cysteine. L-Cystathionine + H2O <=> L-Cysteine + Ammonia + 2-Oxobutanoate (R01001, EC 4.4.1.1). Catalysed by cystathionine gamma-lyase: Pd630_LPD03174.
* Tetrahydrofolate + N,N-Dimethylglycine => 5,10-Methylenetetrahydrofolate + Sarcosine. N,N-Dimethylglycine + Tetrahydrofolate + Oxygen <=> Sarcosine + 5,10-Methylenetetrahydrofolate + Hydrogen peroxide (R01564, EC 1.5.3.10). Catalysed by dimethylglycine oxidase: Pd630_LPD05975.
* 5-Methyltetrahydrofolate <=> Tetrahydrofolate. 5-Methyltetrahydrofolate + L-Homocysteine <=> Tetrahydrofolate + L-Methionine (R00946, EC 2.1.1.13). Catalysed by 5-methyltetrahydrofolate--homocysteine methyltransferase: Pd630_LPD04943.
* Tetrahydrofolate <=> 5,10-Methylenetetrahydrofolate. [Protein]-S8-aminomethyldihydrolipoyllysine + Tetrahydrofolate <=> Dihydrolipoylprotein + 5,10-Methylenetetrahydrofolate + Ammonia (R04125, EC 2.1.2.10). Catalysed by glycine cleavage system T protein (aminomethyltransferase): Pd630_LPD05245, Pd630_LPD07164.
* 5,10-Methylenetetrahydrofolate <=> Dihydrofolate. dUMP + 5,10-Methylenetetrahydrofolate <=> Dihydrofolate + dTMP (R02101, EC 2.1.1.45). Catalysed by thymidylate synthase: Pd630_LPD06430.
* Dihydrofolate <=> Tetrahydrofolate. Tetrahydrofolate + NAD+ <=> Dihydrofolate + NADH + H+ (R00936, EC 1.5.1.3). Catalysed by dihydrofolate reductase: Pd630_LPD06431.
* Dihydrofolate <=> Tetrahydrofolate. Tetrahydrofolate + NADP+ <=> Dihydrofolate + NADPH + H+ (R00939, EC 1.5.1.3). Catalysed by dihydrofolate reductase: Pd630_LPD06431.
* 5,10-Methylenetetrahydrofolate <=> Tetrahydrofolate. 5,10-Methylenetetrahydrofolate + dUMP + NADPH + H+ <=> Tetrahydrofolate + dTMP + NADP+ (R06613, EC 2.1.1.148). Catalysed by thymidylate synthase (FAD): Pd630_LPD03365.
* 5,10-Methylenetetrahydrofolate => 5-Methyltetrahydrofolate. 5-Methyltetrahydrofolate + NAD+ <=> 5,10-Methylenetetrahydrofolate + NADH + H+ (R07168, EC 1.5.1.54). Catalysed by methylenetetrahydrofolate reductase (NADH): Pd630_LPD05201.
* 5,10-Methenyltetrahydrofolate => Folinic acid. Folinic acid <=> 5,10-Methenyltetrahydrofolate + H2O (R02300, EC 2.1.2.10). Catalysed by glycine cleavage system T protein (aminomethyltransferase): Pd630_LPD05245, Pd630_LPD07164.
* Folinic acid => 5,10-Methenyltetrahydrofolate. ATP + Folinic acid + H+ <=> ADP + Orthophosphate + 5,10-Methenyltetrahydrofolate (R02301, EC 6.3.3.2). Catalysed by 5-formyltetrahydrofolate cyclo-ligase: Pd630_LPD02231.
* 5,10-Methenyltetrahydrofolate => Tetrahydrofolate. 5'-Phosphoribosylglycinamide + 5,10-Methenyltetrahydrofolate + H2O <=> 5'-Phosphoribosyl-N-formylglycinamide + Tetrahydrofolate (R04326, EC 2.1.2.2). Catalysed by phosphoribosylglycinamide formyltransferase 1: Pd630_LPD02177.
* 10-Formyltetrahydrofolate => Tetrahydrofolate. 10-Formyltetrahydrofolate + H2O <=> Formate + Tetrahydrofolate (R00944, EC 3.5.1.10). Catalysed by formyltetrahydrofolate deformylase: Pd630_LPD05979, Pd630_LPD06275.
* 10-Formyltetrahydrofolate <=> Tetrahydrofolate. 10-Formyltetrahydrofolate + 5'-Phosphoribosylglycinamide <=> Tetrahydrofolate + 5'-Phosphoribosyl-N-formylglycinamide (R04325, EC 2.1.2.2). Catalysed by phosphoribosylglycinamide formyltransferase 1: Pd630_LPD02177.
* 10-Formyltetrahydrofolate <=> Tetrahydrofolate. 10-Formyltetrahydrofolate + 1-(5'-Phosphoribosyl)-5-amino-4-imidazolecarboxamide <=> Tetrahydrofolate + 1-(5'-Phosphoribosyl)-5-formamido-4-imidazolecarboxamide (R04560, EC 2.1.2.3). Catalysed by phosphoribosylaminoimidazolecarboxamide formyltransferase / IMP cyclohydrolase: Pd630_LPD02178.
* Folate => Tetrahydrofolate. Tetrahydrofolate + 2 NAD+ <=> Folate + 2 NADH + 2 H+ (R00937, EC 1.5.1.3). Catalysed by dihydrofolate reductase: Pd630_LPD06431.
* Folate => Tetrahydrofolate. Tetrahydrofolate + 2 NADP+ <=> Folate + 2 NADPH + 2 H+ (R00940, EC 1.5.1.3). Catalysed by dihydrofolate reductase: Pd630_LPD06431.
* Folate <=> Dihydrofolate. Dihydrofolate + NAD+ <=> Folate + NADH + H+ (R02235, EC 1.5.1.3). Catalysed by dihydrofolate reductase: Pd630_LPD06431.
* Folate <=> Dihydrofolate. Dihydrofolate + NADP+ <=> Folate + NADPH + H+ (R02236, EC 1.5.1.3). Catalysed by dihydrofolate reductase: Pd630_LPD06431.

Other genes on the map
* Pd630_LPD04987: glycine dehydrogenase [K00281; EC 1.4.4.2]
* Pd630_LPD07163: Glycine dehydrogenase [decarboxylating] [K00281; EC 1.4.4.2]
* Pd630_LPD01804: Dihydrolipoyl dehydrogenase [K00382; EC 1.8.1.4]
* Pd630_LPD06320: Dihydrolipoyl dehydrogenase [K00382; EC 1.8.1.4]
* Pd630_LPD07161: Dihydrolipoyl dehydrogenase [K00382; EC 1.8.1.4]
* Pd630_LPD07578: Dihydrolipoyl dehydrogenase [K00382; EC 1.8.1.4]
* Pd630_LPD07696: Dihydrolipoyl dehydrogenase [K00382; EC 1.8.1.4]
* Pd630_LPD16176: Dihydrolipoyl dehydrogenase [K00382; EC 1.8.1.4]
* Pd630_LPD04992: Glycine cleavage system H protein [K02437]
* Pd630_LPD05988: putative glycine cleavage system H protein [K02437]
* Pd630_LPD07165: Glycine cleavage system H protein [K02437]

Name of this pathway: One carbon pool by folate - Rhodococcus opacus PD630
KEGG pathway roa00670
Class: Metabolism > Metabolism of cofactors and vitamins

Modules complete in this genome
* Methionine degradation (M00035)
* Cysteine biosynthesis, homocysteine + serine => cysteine (M00338)
* Betaine biosynthesis, choline => betaine (M00555)
* Glycine cleavage system (M00621)
